pectin degradation II in Candidatus Gallimonas intestinavium
Subsystem of SRR22360817_bin.21 (ParkinsonLab/Chicken_microbiome), a genome-scale metabolic model of Candidatus Gallimonas intestinavium. It holds 4 reactions and 1 gene.

1. D-glucuronate aldose-ketose-isomerase (rxn01080_c0), EC 5.3.1.12
   Glucuronate <=> D-Fructuronate  (cytosol)
   Genes: k141_166404_15702_14392

2. D-glucuronate aldose-ketose-isomerase (rxn15213_c0), EC 5.3.1.12
   beta-D-Glucuronic acid <=> D-Fructuronate  (cytosol)
   Genes: k141_166404_15702_14392

3. D-Galacturonate aldose-ketose-isomerase (rxn01457_c0), EC 5.3.1.12
   D-Galacturonate <=> D-Tagaturonate  (cytosol)
   Genes: k141_166404_15702_14392

4. D-Galacturonate aldose-ketose-isomerase (rxn15293_c0), EC 5.3.1.12
   galacturonate <=> D-Tagaturonate  (cytosol)
   Genes: k141_166404_15702_14392